Amino Acid Metabolism in Salinicoccus carnicancri Crm
Subsystem of EMBL GEMs Salinicoccus carnicancri Crm, a genome-scale metabolic model of Salinicoccus carnicancri Crm. It holds 3 reactions and 2 genes.
The model file names no subsystems; reactions are grouped by the subsystem or pathway that their identifiers have in BiGG, VMH, KEGG or MetaCyc, so a group may be only a fragment of its pathway.

1. L-alanine dehydrogenase, EC 1.4.1.1
   L-Alanine + H2O + NAD+ -> H+ + NADH + Ammonium + Pyruvate  (cytosol)
   Genes: WP_017549100.1

2. Pyridoxal-5-phosphate synthase
   Glyceraldehyde 3-phosphate + L-Glutamine + Alpha-D-Ribose 5-phosphate -> L-Glutamate + H+ + 3 H2O + Phosphate + Pyridoxal 5'-phosphate  (cytosol)

3. Ornithine transacetylase, EC 2.3.1.35
   N2-Acetyl-L-ornithine + L-Glutamate <-> N-Acetyl-L-glutamate + Ornithine  (cytosol)
   Genes: WP_017549965.1